MapMan bin: Chromatin organisation > DNA methylation > RNA-directed DNA methylation (RdDM) pathway > DNA methylation accessory complex (DDR) > component RDM1
Species: Brassica rapa
Database: MapMan bin assignment (PLAZA 5.0)
Identifier: 12.5.1.14.3
Parent bin: Chromatin organisation > DNA methylation > RNA-directed DNA methylation (RdDM) pathway > DNA methylation accessory complex (DDR)

Genes assigned to this bin (2):
- BraA03t13436Z
- BraA05t21487Z
